Molybdopterin biosynthesis in Roseimaritima ulvae UC8

Genome GCF_008065135.1 (Planctomycetota); 9 of 12 orthologous groups present.

- ModA, ABC-type molybdate transport system, periplasmic component (COG0725): UC8_RS05855 (WP_068138487.1, 498 aa)
- MoaA, GTP 3',8-cyclase MoaA (COG2896; EC 4.1.99.22): UC8_RS02185 (WP_068137462.1, 348 aa)
  GTP + AH2 + S-adenosyl-L-methionine = (8S)-3',8-cyclo-7,8-dihydroguanosine 5'-triphosphate + 5'-deoxyadenosine + L-methionine + A + H(+)
- MoaC, Molybdenum cofactor biosynthesis enzyme MoaC (COG0315; EC 4.6.1.17): UC8_RS15885 (WP_068139296.1, 160 aa)
  (8S)-3',8-cyclo-7,8-dihydroguanosine 5'-triphosphate = cyclic pyranopterin phosphate + diphosphate
- MoaE, Molybdopterin synthase catalytic subunit MoaE (COG0314; EC 2.8.1.12): UC8_RS08205 (WP_068133445.1, 155 aa)
  2 [molybdopterin-synthase sulfur-carrier protein]-C-terminal-Gly-aminoethanethioate + cyclic pyranopterin phosphate + H2O = molybdopterin + 2 [molybdopterin-synthase sulfur-carrier protein]-C-terminal Gly-Gly + 2 H(+)
- MoaD, Molybdopterin synthase sulfur carrier subunit MoaD (COG1977; EC 2.8.1.12): UC8_RS08210 (WP_068133358.1, 83 aa), UC8_RS29765 (WP_068138496.1, 89 aa)
  2 [molybdopterin-synthase sulfur-carrier protein]-C-terminal-Gly-aminoethanethioate + cyclic pyranopterin phosphate + H2O = molybdopterin + 2 [molybdopterin-synthase sulfur-carrier protein]-C-terminal Gly-Gly + 2 H(+)
- MobA, Molybdopterin-guanine dinucleotide biosynthesis protein A (COG0746; EC 2.7.7.77): UC8_RS28290 (WP_084427307.1, 641 aa)
  Mo-molybdopterin + GTP + H(+) = Mo-molybdopterin guanine dinucleotide + diphosphate
- ThiF, Molybdopterin biosynthesis adenylyltransferase (COG0476; EC 2.7.7.80): UC8_RS05870 (WP_068138493.1, 385 aa), UC8_RS05875 (WP_068138971.1, 252 aa), UC8_RS15880 (WP_068139293.1, 347 aa), UC8_RS16545 (WP_148080351.1, 222 aa)
  [molybdopterin-synthase sulfur-carrier protein]-C-terminal Gly-Gly + ATP + H(+) = [molybdopterin-synthase sulfur-carrier protein]-C-terminal Gly-Gly-AMP + diphosphate
- MoeA, Molybdopterin Mo-transferase (COG0303; EC 2.10.1.1): UC8_RS28290 (WP_084427307.1, 641 aa)
  adenylyl-molybdopterin + molybdate = Mo-molybdopterin + AMP + H(+)
- MoaB, Molybdopterin adenylyltransferase MoaB/MogA (COG0521; EC 2.7.7.75): UC8_RS13055 (WP_068130683.1, 176 aa)
  molybdopterin + ATP + H(+) = adenylyl-molybdopterin + diphosphate
Not found in this genome: ModB (COG4149), ModC (COG4148), MobB (COG1763)
